# Sphingolipid metabolism - Cryobacterium sp. LW097
KEGG pathway cry00600
Organism: Cryobacterium sp. LW097 (Prokaryotes > Bacteria > Actinomycetota > Cryobacterium)
The steps and any description are KEGG's general ones. This genome's genes are matched to them by orthology.
Class: Metabolism > Lipid metabolism

## Reactions
Digalactosylceramide => Galactosylceramide. Digalactosylceramide + H2O <=> Galactosylceramide + D-Galactose (R04019, EC 3.2.1.22). Catalysed by alpha-galactosidase: B7495_12980.
alpha-D-Galactosyl-(1->4)-beta-D-galactosyl-(1->4)-beta-D-glucosyl-(1<->1)-ceramide => Lactosylceramide. alpha-D-Galactosyl-(1->4)-beta-D-galactosyl-(1->4)-beta-D-glucosyl-(1<->1)-ceramide + H2O <=> D-Galactose + Lactosylceramide (R03618, EC 3.2.1.22). Catalysed by alpha-galactosidase: B7495_12980.
